Malonyl-CoA biosynthesis in Paenibacillus albicereus

Class: Lipid metabolism. Proteins placed by automatic annotation (unreviewed entries).

Sub-pathway: malonyl-CoA from acetyl-CoA
Step 1 of 1: biotin carboxylase (EC 6.3.4.14). Genes: accC (HGI30_09635, A0A6H2GWI1)
  N(6)-biotinyl-L-lysyl-[protein] + hydrogencarbonate + ATP = N(6)-carboxybiotinyl-L-lysyl-[protein] + ADP + phosphate + H(+) [RHEA:13501]
Step 1 of 1: acetyl-CoA carboxytransferase (EC 2.1.3.15). Genes: accD (HGI30_16450, A0A6H2GZZ0), accA (HGI30_16445, A0A6H2H026)
  N(6)-carboxybiotinyl-L-lysyl-[protein] + acetyl-CoA = N(6)-biotinyl-L-lysyl-[protein] + malonyl-CoA [RHEA:54728]
